Gut microbiome atlas model msp_0605: Folate biosynthesis
Organism: unclassified Oscillospiraceae (metagenomic species pangenome msp_0605)
13 reactions.
The model file names no subsystems; reactions are grouped by the subsystem or pathway that their identifiers have in BiGG, VMH, KEGG or MetaCyc, so a group may be only a fragment of its pathway.

1. GTP 7,8-8,9-dihydrolase (rxn00302), EC 3.5.4.16
   H2O + GTP => Formamidopyrimidine nucleoside triphosphate  (cytosol)

2. Formamidopyrimidine nucleoside triphosphate 7,8-8,9-dihydrolase (rxn03419), EC 3.5.4.16
   H2O + Formamidopyrimidine nucleoside triphosphate <=> Formate + H+ + 2,5-Diaminopyrimidine nucleoside triphosphate  (cytosol)

3. GTP 7,8-8,9-dihydrolase (rxn03421), EC 3.5.4.16, 6.-.-.-
   2,5-Diaminopyrimidine nucleoside triphosphate <=> 2,5-Diamino-6-(5'-triphosphoryl-3',4'-trihydroxy-2'-oxopentyl)- amino-4-oxopyrimidine  (cytosol)

4. 2-Amino-4-hydroxy-6-(erythro-1,2,3-trihydroxypropyl) (rxn03174), EC 3.5.4.16
   2,5-Diamino-6-(5'-triphosphoryl-3',4'-trihydroxy-2'-oxopentyl)- amino-4-oxopyrimidine => H2O + 7,8-Dihydroneopterin 3'-triphosphate  (cytosol)

5. 2-Amino-4-hydroxy-6-(erythro-1,2,3-trihydroxypropyl) (rxn03167), EC 3.1.3.1
   3 H2O + 7,8-Dihydroneopterin 3'-triphosphate => 3 Phosphate + 3 H+ + Dihydroneopterin  (cytosol)

6. 2-Amino-4-hydroxy-6-(D-erythro-1,2,3-trihydroxypropyl)-7,8- (rxn02504), EC 4.1.2.25
   Dihydroneopterin <=> Glycolaldehyde + 6-hydroxymethyl dihydropterin  (cytosol)

7. 2-Amino-4-hydroxy-6-hydroxymethyl-7,8-dihydropteridine:4- (rxn02200), EC 2.5.1.15
   ABEE + 6-hydroxymethyl dihydropterin => H2O + Dihydropteroate  (cytosol)

8. 7,8-dihydropteroate:L-glutamate ligase (ADP-forming) (rxn01603), EC 6.3.2.12, 6.3.2.17
   ATP + L-Glutamate + Dihydropteroate => ADP + Phosphate + H+ + Dihydrofolate  (cytosol)

9. ATP:2-amino-4-hydroxy-6-hydroxymethyl-7,8-dihydropteridine (rxn02503), EC 2.7.6.3
   ATP + 6-hydroxymethyl dihydropterin => AMP + 2-Amino-4-hydroxy-6-hydroxymethyl-7-8-dihydropteridinediphosphate  (cytosol)

10. 2-Amino-4-hydroxy-6-hydroxymethyl-7,8-dihydropteridine- (rxn02201), EC 2.5.1.15
   ABEE + 2-Amino-4-hydroxy-6-hydroxymethyl-7-8-dihydropteridinediphosphate => PPi + Dihydropteroate  (cytosol)

11. chorismate:L-glutamine aminotransferase (rxn01257), EC 2.6.1.85
   L-Glutamine + Chorismate => L-Glutamate + ADC  (cytosol)

12. Tetrahydrofolate:L-glutamate gamma-ligase (ADP-forming) (rxn00689), EC 6.3.2.17
   ATP + L-Glutamate + Tetrahydrofolate => ADP + Phosphate + H+ + THF-L-glutamate  (cytosol)

13. 4-amino-4-deoxychorismate pyruvate-lyase (rxn03841), EC 4.1.3.38
   ADC => Pyruvate + H+ + ABEE  (cytosol)